Cofactor and Prosthetic Group Biosynthesis in Pedobacter cryoconitis PAMC 27485
Subsystem of EMBL GEMs Pedobacter cryoconitis PAMC 27485, a genome-scale metabolic model of Pedobacter cryoconitis PAMC 27485. It holds 117 reactions and 105 genes.
The model file names no subsystems; reactions are grouped by the subsystem or pathway that their identifiers have in BiGG, VMH, KEGG or MetaCyc, so a group may be only a fragment of its pathway.

reaction | equation | compartment | EC | gene rule | PMID
ADCS: 4-amino-4-deoxychorismate synthase | Chorismate + L-Glutamine → 4-amino-4-deoxychorismate + L-Glutamate | cytosol | 2.6.1.85 | WP_068402927.1 and WP_068404972.1 | -
ADCL: 4-aminobenzoate synthase | 4-amino-4-deoxychorismate → 4-Aminobenzoate + H+ + Pyruvate | cytosol | 4.1.3.38 | WP_068399285.1 or WP_068402885.1 | -
DHPS2: Dihydropteroate synthase | 4-Aminobenzoate + 6-hydroxymethyl-dihydropterin pyrophosphate → Dihydropteroate + Diphosphate | cytosol | 2.5.1.15 | WP_084359605.1 | -
DHFS: Dihydrofolate synthase | ATP + Dihydropteroate + L-Glutamate → ADP + 7,8-Dihydrofolate + H+ + Phosphate | cytosol | 6.3.2.17 | WP_068402968.1 | -
DHFR: Dihydrofolate reductase | 7,8-Dihydrofolate + H+ + NADPH ⇌ NADP+ + 5,6,7,8-Tetrahydrofolate | cytosol | 1.5.1.3 | WP_068402549.1 | -
DXPS: 1-deoxy-D-xylulose 5-phosphate synthase | Glyceraldehyde 3-phosphate + H+ + Pyruvate → CO2 + 1-deoxy-D-xylulose 5-phosphate | cytosol | 2.2.1.7 | WP_068405517.1 | -
DXPRIi: 1-deoxy-D-xylulose reductoisomerase | 1-deoxy-D-xylulose 5-phosphate + H+ + NADPH → 2-C-methyl-D-erythritol 4-phosphate + NADP+ | cytosol | 1.1.1.267 | WP_068395213.1 | -
MEPCT: 2-C-methyl-D-erythritol 4-phosphate cytidylyltransferase | 2-C-methyl-D-erythritol 4-phosphate + CTP + H+ → 4-(cytidine 5'-diphospho)-2-C-methyl-D-erythritol + Diphosphate | cytosol | 2.7.7.60 | WP_068396354.1 | -
CDPMEK: 4-(cytidine 5'-diphospho)-2-C-methyl-D-erythritol kinase | 4-(cytidine 5'-diphospho)-2-C-methyl-D-erythritol + ATP → 2-phospho-4-(cytidine 5'-diphospho)-2-C-methyl-D-erythritol + ADP + H+ | cytosol | 2.7.1.148 | WP_068402545.1 | -
MECDPS: 2-C-methyl-D-erythritol 2,4-cyclodiphosphate synthase | 2-phospho-4-(cytidine 5'-diphospho)-2-C-methyl-D-erythritol → 2-C-methyl-D-erythritol 2,4-cyclodiphosphate + CMP | cytosol | 4.6.1.12 | WP_068405202.1 | -
PDX5PS: Pyridoxine 5'-phosphate synthase | 1-deoxy-D-xylulose 5-phosphate + NAD+ + O-Phospho-4-hydroxy-L-threonine → CO2 + H+ + 2 H2O + NADH + Pyridoxine 5'-phosphate + Phosphate | cytosol | - | WP_068405624.1 or (WP_068405624.1 and WP_068407893.1) | -
PDX5POi: Pyridoxine 5'-phosphate oxidase | O2 + Pyridoxine 5'-phosphate → Hydrogen peroxide + Pyridoxal 5'-phosphate | cytosol | 1.4.3.5 | WP_068399145.1 | -
ALATA_D2: D-alanine transaminase | D-Alanine + Pyridoxal 5'-phosphate → Pyridoxamine 5'-phosphate + Pyruvate | cytosol | - | WP_068405520.1 | -
HYPOE: Hypothetical enyme | H2O + Pyridoxamine 5'-phosphate → Phosphate + Pyridoxamine | cytosol | 3.1.3.74 | - | -
PYAM5PO: Pyridoxamine 5'-phosphate oxidase | H2O + O2 + Pyridoxamine 5'-phosphate → Hydrogen peroxide + Ammonium + Pyridoxal 5'-phosphate | cytosol | 1.4.3.5 | WP_068399145.1 | -
ALATA_L2: Alanine transaminase | L-Alanine + Pyridoxal 5'-phosphate → Pyridoxamine 5'-phosphate + Pyruvate | cytosol | - | WP_068405520.1 | -
THZPSN3: Thiazole phosphate synthesis | ATP + Dehydroglycine + 1-deoxy-D-xylulose 5-phosphate + H+ + IscS with bound sulfur + NADPH → 4-Methyl-5-(2-phosphoethyl)-thiazole + AMP + CO2 + 2 H2O + IscS sulfur acceptor protein + NADP+ + Diphosphate | cytosol | - | - | -
TMPPP: Thiamine-phosphate diphosphorylase | 2-Methyl-4-amino-5-hydroxymethylpyrimidine diphosphate + 4-Methyl-5-(2-phosphoethyl)-thiazole + H+ → Diphosphate + Thiamin monophosphate | cytosol | 2.5.1.3 | WP_068397235.1 or WP_068402698.1 or WP_068404317.1 | -
TMPK: Thiamine-phosphate kinase | ATP + Thiamin monophosphate → ADP + Thiamine diphosphate | cytosol | 2.7.4.16 | WP_068404712.1 | -
ICYSDS: ISC Cysteine desulfuration | L-Cysteine + IscS sulfur acceptor protein → L-Alanine + IscS with bound sulfur | cytosol | - | WP_068401517.1 or WP_068402571.1 | -
I2FE2SR: ISC [2Fe-2S] regeneration | [2Fe-1S] desulfurated iron-sulfur cluster + IscS with bound sulfur + IscU scaffold protein → 4 H+ + IscS sulfur acceptor protein + IscU with bound [2Fe-2S] cluster | cytosol | - | WP_068401517.1 and WP_068401521.1 | -
I2FE2SS2: ISC [2Fe-2S] Synthesis II | FADH2 + 2 Fe2+ + 2 IscS with bound sulfur + IscU with bound [2Fe-2S] cluster → FAD + 6 H+ + 2 IscS sulfur acceptor protein + IscU with two bound [2Fe-2S] clusters | cytosol | - | - | -
I4FE4SR: ISC [4Fe-4S] Reduction | FADH2 + 2 H+ + IscU with two bound [2Fe-2S] clusters → FAD + IscU with bound [4Fe-4S] cluster | cytosol | - | WP_068401521.1 | -
I4FE4ST: ISC [4Fe-4S] Transfer | 4 H+ + IscU with bound [4Fe-4S] cluster → [4Fe-4S] iron-sulfur cluster + IscU scaffold protein | cytosol | - | WP_068401521.1 and WP_068401527.1 | -
LIPOS: Lipoate synthase | [4Fe-4S] iron-sulfur cluster + 2 S-Adenosyl-L-methionine + H+ + NAD+ + Octanoate (protein bound) → [2Fe-2S] iron-sulfur cluster + 2 5'-Deoxyadenosine + 2 Fe2+ + Lipoate (protein bound) + 2 L-Methionine + NADH | cytosol | - | WP_068403659.1 | -
BTS5: Biotin synthase | [2Fe-2S] iron-sulfur cluster + S-Adenosyl-L-methionine + Dethiobiotin → [2Fe-1S] desulfurated iron-sulfur cluster + Biotin + 5'-Deoxyadenosine + H+ + L-Methionine | cytosol | - | WP_068397000.1 or WP_068399468.1 | -
S2FE2SR: SUF [2Fe-2S] regeneration | [2Fe-1S] desulfurated iron-sulfur cluster + ATP + H2O + SufBCD scaffold complex + SufSE with bound sulfur → ADP + 5 H+ + Phosphate + SufBCD with bound [2Fe-2S] cluster + SufSE sulfur acceptor complex | cytosol | - | WP_068396625.1 and WP_068396627.1 and WP_068396630.1 and WP_068396634.1 and WP_068396637.1 | -
S2FE2ST: SUF [2Fe-2S] Transfer | 4 H+ + SufBCD with bound [2Fe-2S] cluster → [2Fe-2S] iron-sulfur cluster + SufBCD scaffold complex | cytosol | - | - | -
SCYSDS: SUF Cysteine desulfuration | L-Cysteine + SufSE sulfur acceptor complex → L-Alanine + SufSE with bound sulfur | cytosol | - | WP_068396634.1 and WP_068396637.1 | -
BTS3r: Biotin synthase | Dethiobiotin + 2 Sulfur ⇌ Biotin + Hydrogen sulfide | cytosol | 2.8.1.6 | - | -
5DOAN: 5'-deoxyadenosine nuclosidase | 5'-Deoxyadenosine + H2O → 5'-deoxyribose + Adenine | cytosol | - | - | -
FCLT: Ferrochelatase | Fe2+ + Protoporphyrin → 2 H+ + Protoheme | cytosol | 4.99.1.1 | WP_068406918.1 | -
SHCHF: Sirohydrochlorin ferrochelatase | Fe2+ + Sirohydrochlorin → 3 H+ + Siroheme | cytosol | 4.99.1.4 | WP_068401228.1 or WP_068401231.1 | -
I2FE2ST: ISC [2Fe-2S] Transfer | 4 H+ + IscU with bound [2Fe-2S] cluster → [2Fe-2S] iron-sulfur cluster + IscU scaffold protein | cytosol | - | WP_068401521.1 and WP_068401527.1 | -
GLUTRS: Glutamyl-tRNA synthetase | ATP + L-Glutamate + TRNA (Glu) → AMP + L-Glutamyl-tRNA(Glu) + Diphosphate | cytosol | 6.1.1.24 | WP_068404805.1 | -
GLUTRR: Glutamyl-tRNA reductase | L-Glutamyl-tRNA(Glu) + H+ + NADPH → L-Glutamate 1-semialdehyde + NADP+ + TRNA (Glu) | cytosol | 1.2.1.70 | WP_068406657.1 | -
G1SAT: Glutamate-1-semialdehyde aminotransferase | L-Glutamate 1-semialdehyde ⇌ 5-Amino-4-oxopentanoate | cytosol | 5.4.3.8 | WP_068406665.1 | -
PPBNGS: Porphobilinogen synthase | 2 5-Amino-4-oxopentanoate → H+ + 2 H2O + Porphobilinogen | cytosol | 4.2.1.24 | WP_084359462.1 | -
HMBS: Hydroxymethylbilane synthase | H2O + 4 Porphobilinogen → Hydroxymethylbilane + 4 Ammonium | cytosol | 4.3.1.8 | WP_068406660.1 | -
UPP3S: Uroporphyrinogen-III synthase | Hydroxymethylbilane → H2O + Uroporphyrinogen III | cytosol | 4.2.1.75 | WP_068401231.1 or WP_068403899.1 | -
UPP3MT: Uroporphyrinogen methyltransferase | 2 S-Adenosyl-L-methionine + Uroporphyrinogen III → 2 S-Adenosyl-L-homocysteine + Dihydrosirohydrochlorin + H+ | cytosol | 2.1.1.107 | WP_068401231.1 or WP_084359343.1 | -
SHCHD2: Sirohydrochlorin dehydrogenase (NAD) | Dihydrosirohydrochlorin + NAD+ → H+ + NADH + Sirohydrochlorin | cytosol | 1.3.1.76 | WP_068401228.1 or WP_068401231.1 | -
UPPDC1: Uroporphyrinogen decarboxylase (uroporphyrinogen III) | 4 H+ + Uroporphyrinogen III → 4 CO2 + Coproporphyrinogen III | cytosol | 4.1.1.37 | WP_068406679.1 | -
CPPPGO: Coproporphyrinogen oxidase (O2 required) | Coproporphyrinogen III + 2 H+ + O2 → 2 CO2 + 2 H2O + Protoporphyrinogen IX | cytosol | 1.3.3.3 | WP_068398519.1 or WP_084359349.1 | -
PPPGO: Protoporphyrinogen oxidase (aerobic) | 1.5 O2 + Protoporphyrinogen IX → 3 H2O + Protoporphyrin | cytosol | 1.3.3.4 | WP_068406682.1 or WP_084359139.1 | -
CPPPGO2: Oxygen Independent coproporphyrinogen-III oxidase | 2 S-Adenosyl-L-methionine + Coproporphyrinogen III → 2 CO2 + 2 5'-Deoxyadenosine + 2 L-Methionine + Protoporphyrinogen IX | cytosol | 1.3.99.22 | WP_068402737.1 | -
OHPBAT: O-Phospho-4-hydroxy-L-threonine:2-oxoglutarate aminotransferase | L-Glutamate + 2-Oxo-3-hydroxy-4-phosphobutanoate ⇌ 2-Oxoglutarate + O-Phospho-4-hydroxy-L-threonine | cytosol | 2.6.1.52 | WP_068399240.1 or WP_068407943.1 | -
4HTHRS: 4-Hydroxy-L-threonine synthase | H2O + O-Phospho-4-hydroxy-L-threonine → 4-Hydroxy-L-threonine + Phosphate | cytosol | 4.2.3.1 | WP_068405665.1 | -
4HTHRK: 4-Hydroxy-L-threonine kinase | 4-Hydroxy-L-threonine + ATP → ADP + H+ + O-Phospho-4-hydroxy-L-threonine | cytosol | 2.7.1 | - | -
AMPMS: 4-amino-2-methyl-5-phosphomethylpyrimidine synthetase | 5-amino-1-(5-phospho-D-ribosyl)imidazole + H2O → 4-Amino-2-methyl-5-phosphomethylpyrimidine + 2 Formate + 4 H+ | cytosol | - | WP_068402702.1 | -
PMPK: Phosphomethylpyrimidine kinase | 4-Amino-2-methyl-5-phosphomethylpyrimidine + ATP → 2-Methyl-4-amino-5-hydroxymethylpyrimidine diphosphate + ADP | cytosol | 2.7.4.7 | WP_068397235.1 | -
AMPMS2: 4-amino-2-methyl-5-phosphomethylpyrimidine synthetase | 5-amino-1-(5-phospho-D-ribosyl)imidazole + H2O + NAD+ → 4-Amino-2-methyl-5-phosphomethylpyrimidine + 2 Formate + 3 H+ + NADH | cytosol | - | WP_068402702.1 | -
ASP1DC: Aspartate 1-decarboxylase | L-Aspartate + H+ → Beta-Alanine + CO2 | cytosol | 4.1.1.15 | WP_068400600.1 or WP_068404291.1 | -
PANTS: Pantothenate synthase | Beta-Alanine + ATP + (R)-Pantoate → AMP + H+ + (R)-Pantothenate + Diphosphate | cytosol | 6.3.2.1 | WP_068407747.1 | -
PNTK: Pantothenate kinase | ATP + (R)-Pantothenate → D-4'-Phosphopantothenate + ADP + H+ | cytosol | 2.7.1.33 | WP_068395632.1 or WP_068405308.1 | -
PPNCL2: Phosphopantothenate-cysteine ligase | D-4'-Phosphopantothenate + CTP + L-Cysteine → N-((R)-4-Phosphopantothenoyl)-L-cysteine + CMP + H+ + Diphosphate | cytosol | 6.3.2.5 | WP_068402987.1 | -
PPCDC: Phosphopantothenoylcysteine decarboxylase | N-((R)-4-Phosphopantothenoyl)-L-cysteine + H+ → CO2 + Pantetheine 4'-phosphate | cytosol | 4.1.1.36 | WP_068402987.1 | -
PTPATi: Pantetheine-phosphate adenylyltransferase | ATP + H+ + Pantetheine 4'-phosphate → Dephospho-CoA + Diphosphate | cytosol | 2.7.7.3 | WP_068402446.1 | -
DPCOAK: Dephospho-CoA kinase | ATP + Dephospho-CoA → ADP + CoA + H+ | cytosol | 2.7.1.24 | WP_068402583.1 | -
ASPO3: L-aspartate oxidase | L-Aspartate + Ubiquinone-8 → H+ + Iminoaspartate + Ubiquinol-8 | cytosol | - | WP_068404715.1 | -
QULNS: Quinolinate synthase | Dihydroxyacetone phosphate + Iminoaspartate → 2 H2O + Phosphate + Quinolinate | cytosol | 2.5.1.72 | WP_068404714.1 | -
NNDPR: Nicotinate-nucleotide diphosphorylase (carboxylating) | 2 H+ + 5-Phospho-alpha-D-ribose 1-diphosphate + Quinolinate → CO2 + Nicotinate D-ribonucleotide + Diphosphate | cytosol | 2.4.2.19 | WP_068402930.1 | -
ASPO4: L-aspartate oxidase | L-Aspartate + Menaquinone 8 → H+ + Iminoaspartate + Menaquinol 8 | cytosol | - | WP_068404715.1 | -
ASPO5: L-aspartate oxidase | L-Aspartate + Fumarate → H+ + Iminoaspartate + Succinate | cytosol | 1.5.99 | WP_068404715.1 | -
ASPO6: L-aspartate oxidase | L-Aspartate + O2 → H+ + Hydrogen peroxide + Iminoaspartate | cytosol | 1.4.3.16 | WP_068404715.1 | -
BTS2: Biotin synthase (ala-L producing) | L-Cysteine + Dethiobiotin → L-Alanine + Biotin + 2 H+ | cytosol | - | WP_068397000.1 | -
BTS4: Biotin synthase | S-Adenosyl-L-methionine + Dethiobiotin + Sulfur → Biotin + 5'-Deoxyadenosine + H+ + L-Methionine | cytosol | 2.8.1.6 | WP_068397000.1 | -
DB4PS: 3,4-Dihydroxy-2-butanone-4-phosphate synthase | D-Ribulose 5-phosphate → 3,4-dihydroxy-2-butanone 4-phosphate + Formate + H+ | cytosol | 4.1.99.12 | WP_068402712.1 or WP_068406193.1 | -
RBFSa: Riboflavin synthase | 4-(1-D-Ribitylamino)-5-aminouracil + 3,4-dihydroxy-2-butanone 4-phosphate → 6,7-Dimethyl-8-(1-D-ribityl)lumazine + 2 H2O + Phosphate | cytosol | 2.5.1.78 | - | -
RBFSb: Riboflavin synthase | 2 6,7-Dimethyl-8-(1-D-ribityl)lumazine → 4-(1-D-Ribitylamino)-5-aminouracil + Riboflavin | cytosol | 2.5.1.9 | WP_068403653.1 | -
RBFK: Riboflavin kinase | ATP + Riboflavin → ADP + FMN + H+ | cytosol | 2.7.1.26 | WP_068406240.1 | -
FMNAT: FMN adenylyltransferase | ATP + FMN + H+ → FAD + Diphosphate | cytosol | 2.7.7.2 | WP_068406240.1 | -
FMNRx: FMN reductase | FMN + H+ + NADH → Reduced FMN + NAD+ | cytosol | 1.5.1.42 | WP_068397568.1 or WP_068398362.1 or WP_068406271.1 | -
FMNRx2: FMN reductase | FMN + H+ + NADPH → Reduced FMN + NADP+ | cytosol | 1.5.1.39 | WP_068398362.1 or WP_068406271.1 | -
DMPPS: 1-hydroxy-2-methyl-2-(E)-butenyl 4-diphosphate reductase (dmpp) | H+ + 1-hydroxy-2-methyl-2-(E)-butenyl 4-diphosphate + NADH → Dimethylallyl diphosphate + H2O + NAD+ | cytosol | 1.17.1.2 | WP_068402947.1 or WP_068406915.1 | -
DMATT: Dimethylallyltranstransferase | Dimethylallyl diphosphate + Isopentenyl diphosphate → Geranyl diphosphate + Diphosphate | cytosol | 2.5.1.1 | WP_068401377.1 or WP_068403627.1 | -
GRTT: Geranyltranstransferase | Geranyl diphosphate + Isopentenyl diphosphate → Farnesyl diphosphate + Diphosphate | cytosol | 2.5.1.10 | WP_068401377.1 or WP_068403627.1 | -
OCTDPS: Octaprenyl pyrophosphate synthase | Farnesyl diphosphate + 5 Isopentenyl diphosphate → All-trans-Octaprenyl diphosphate + 5 Diphosphate | cytosol | 2.5.1.90 | WP_068403627.1 | -
DHNAOT4: 1,4-dihydroxy-2-naphthoate octaprenyltransferase | 1,4-Dihydroxy-2-naphthoate + H+ + All-trans-Octaprenyl diphosphate → 2-Demethylmenaquinol 8 + CO2 + Diphosphate | cytosol | 2.5.1.74 | WP_068395591.1 and WP_068403101.1 | -
AMMQLT8: S-adenosylmethione:2-demthylmenaquinole methyltransferase (menaquinone 8) | 2-Demethylmenaquinol 8 + S-Adenosyl-L-methionine → S-Adenosyl-L-homocysteine + H+ + Menaquinol 8 | cytosol | 2.1.1.163 | WP_068403097.1 | -
UDCPDPS: Undecaprenyl diphosphate synthase | Farnesyl diphosphate + 8 Isopentenyl diphosphate → 8 Diphosphate + Undecaprenyl diphosphate | cytosol | 2.5.1, 2.5.1.31, 2.5.1. | WP_068403083.1 | -
IPDDI: Isopentenyl-diphosphate D-isomerase | Isopentenyl diphosphate ⇌ Dimethylallyl diphosphate | cytosol | 5.3.3.2 | WP_068398979.1 | -
E4PD: Erythrose 4-phosphate dehydrogenase | D-Erythrose 4-phosphate + H2O + NAD+ ⇌ 4-Phospho-D-erythronate + 2 H+ + NADH | cytosol | 1.2.1.72 | WP_068394994.1 or WP_068395060.1 | -
PERD: Erythronate 4-phosphate (4per) dehydrogenase | 4-Phospho-D-erythronate + NAD+ ⇌ H+ + NADH + 2-Oxo-3-hydroxy-4-phosphobutanoate | cytosol | 1.1.1.290 | WP_068405629.1 | -
GDPDPK: GDP diphosphokinase | ATP + GDP → AMP + H+ + Guanosine 3',5'-bis(diphosphate) | cytosol | 2.7.6.5 | WP_068402921.1 | -
PPGPPDP: Guanosine-3',5'-bis(diphosphate) 3'-diphosphatase | H2O + Guanosine 3',5'-bis(diphosphate) → GDP + Diphosphate | cytosol | 3.1.7.2 | WP_068400392.1 or WP_068402869.1 | -
GTHOr: Glutathione oxidoreductase | Oxidized glutathione + H+ + NADPH ⇌ 2 Reduced glutathione + NADP+ | cytosol | 1.8.1.7 | - | -
GTHRDHpp: Glutathione hydralase (periplasmic) | Reduced glutathione + H2O → Cys-Gly + L-Glutamate | periplasm | 3.4.19, 3.4.19.13 | WP_068403417.1 | -
GTPCI: GTP cyclohydrolase I | GTP + H2O → 2-Amino-4-hydroxy-6-(erythro-1,2,3-trihydroxypropyl)dihydropteridine triphosphate + Formate + H+ | cytosol | 3.5.4.16 | WP_068405032.1 | -
DNTPPA: Dihydroneopterin triphosphate pyrophosphatase | 2-Amino-4-hydroxy-6-(erythro-1,2,3-trihydroxypropyl)dihydropteridine triphosphate + H2O → Dihydroneopterin monophosphate + H+ + Diphosphate | cytosol | 3.6.1.67 | WP_068398135.1 or WP_068402613.1 or WP_068402716.1 or WP_068404124.1 | -
DNMPPA: Dihydroneopterin monophosphate dephosphorylase | Dihydroneopterin monophosphate + H2O → Dihydroneopterin + Phosphate | cytosol | 3.6.1.- | WP_068398135.1 or WP_068402716.1 | -
DHNPA2r: Dihydroneopterin aldolase reversible | Dihydroneopterin ⇌ 6-hydroxymethyl dihydropterin + Glycolaldehyde | cytosol | 4.1.2.25 | WP_068398341.1 | -
HPPK2: 6-hydroxymethyl-dihydropterin pyrophosphokinase | 6-hydroxymethyl dihydropterin + ATP → 6-hydroxymethyl-dihydropterin pyrophosphate + AMP + H+ | cytosol | 2.7.6.3 | WP_068395419.1 | -
GTPCII2: GTP cyclohydrolase II (25drapp) | GTP + 3 H2O → 2,5-Diamino-6-(ribosylamino)-4-(3H)-pyrimidinone 5'-phosphate + Formate + 2 H+ + Diphosphate | cytosol | 3.5.4.25 | WP_068406193.1 | -
DHPPDA2: Diaminohydroxyphosphoribosylaminopryrimidine deaminase (25drapp) | 2,5-Diamino-6-(ribosylamino)-4-(3H)-pyrimidinone 5'-phosphate + H+ + H2O → 5-Amino-6-(5'-phosphoribosylamino)uracil + Ammonium | cytosol | 3.5.4.26 | WP_068398432.1 | -
APRAUR: 5-amino-6-(5-phosphoribosylamino)uracil reductase | 5-Amino-6-(5'-phosphoribosylamino)uracil + H+ + NADPH → 5-Amino-6-(5'-phosphoribitylamino)uracil + NADP+ | cytosol | 1.1.1.193 | WP_068398432.1 | -
PMDPHT: Pyrimidine phosphatase | 5-Amino-6-(5'-phosphoribitylamino)uracil + H2O → 4-(1-D-Ribitylamino)-5-aminouracil + Phosphate | cytosol | 3.1.3.- | - | -
GTPDPK: GTP diphosphokinase | ATP + GTP → AMP + Guanosine 3'-diphosphate 5'-triphosphate + H+ | cytosol | 2.7.6.5 | WP_068402921.1 | -
GDPTPDP: Guanosine 3'-diphosphate 5'-triphosphate 3'-diphosphatase | Guanosine 3'-diphosphate 5'-triphosphate + H2O → GTP + Diphosphate | cytosol | 3.1.7.2 | WP_068402869.1 | -
GTPDPDP: Guanosine-5'-triphosphate,3'-diphosphate diphosphatase | Guanosine 3'-diphosphate 5'-triphosphate + H2O → H+ + Phosphate + Guanosine 3',5'-bis(diphosphate) | cytosol | 3.6.1.40 | WP_068395158.1 | -
HMPK1: Hydroxymethylpyrimidine kinase (ATP) | 4-Amino-5-hydroxymethyl-2-methylpyrimidine + ATP → 4-Amino-2-methyl-5-phosphomethylpyrimidine + ADP + H+ | cytosol | 2.7.1.49 | WP_068397235.1 | -
ICHORS: Isochorismate synthase | Chorismate ⇌ Isochorismate | cytosol | 5.4.4.2 | - | -
ICHORT: Isochorismatase | H2O + Isochorismate → 2,3-Dihydro-2,3-dihydroxybenzoate + Pyruvate | cytosol | 3.3.2.1 | - | -
DHBD: 2,3-dihydro-2,3-dihydroxybenzoate dehydrogenase | 2,3-Dihydro-2,3-dihydroxybenzoate + NAD+ ⇌ 2,3-Dihydroxybenzoate + H+ + NADH | cytosol | 1.3.1.28 | WP_068395092.1 | -
DHBS: 2,3-dihydroxybenzoate adenylate synthase | 2,3-Dihydroxybenzoate + ATP + H+ → (2,3-Dihydroxybenzoyl)adenylate + Diphosphate | cytosol | 2.7.7.58 | - | -
ENTCS_1: Enterochelin synthase | 3 (2,3-Dihydroxybenzoyl)adenylate + 3 L-seryl-AMP → 6 AMP + Enterochelin + 6 H+ | cytosol | - | - | -
IPDPS: 1-hydroxy-2-methyl-2-(E)-butenyl 4-diphosphate reductase (ipdp) | H+ + 1-hydroxy-2-methyl-2-(E)-butenyl 4-diphosphate + NADH → H2O + Isopentenyl diphosphate + NAD+ | cytosol | 1.17.1.2 | WP_068402947.1 or WP_068406915.1 | -
LIPOCT: Lipoyl(octanoyl) transferase | H+ + Octanoyl-ACP (n-C8:0ACP) → Acyl carrier protein + Octanoate (protein bound) | cytosol | - | WP_068404098.1 | -
MOHMT: 3-methyl-2-oxobutanoate hydroxymethyltransferase | 3-Methyl-2-oxobutanoate + H2O + 5,10-Methylenetetrahydrofolate → 2-Dehydropantoate + 5,6,7,8-Tetrahydrofolate | cytosol | 2.1.2.11 | WP_068403385.1 | -
DPR: 2-dehydropantoate 2-reductase | 2-Dehydropantoate + H+ + NADPH → NADP+ + (R)-Pantoate | cytosol | 1.1.1.169 | WP_068406724.1 | -
NADDP: NAD diphosphatase | H2O + NAD+ → AMP + 2 H+ + NMN | cytosol | 3.6.1.9 | WP_068395027.1 | -
NMNAT: Nicotinamide-nucleotide adenylyltransferase | ATP + H+ + NMN → NAD+ + Diphosphate | cytosol | 2.7.7.18 | WP_068404315.1 or WP_068404921.1 | -
NADK: NAD kinase | ATP + NAD+ → ADP + H+ + NADP+ | cytosol | 2.7.1.23 | WP_068403085.1 | -
PYDXK: Pyridoxal kinase | ATP + Pyridoxal → ADP + H+ + Pyridoxal 5'-phosphate | cytosol | 2.7.1.35 | - | -
RNMK: Ribosylnicotinamide kinase | ATP + N Ribosylnicotinamide C11H15N2O5 → ADP + H+ + NMN | cytosol | 2.7.1.22 | WP_068404315.1 | -
SERASr: (L-seryl)adenylate synthase | ATP + H+ + L-Serine ⇌ Diphosphate + L-seryl-AMP | cytosol | - | WP_068401994.1 | -
TYRL: Tyrosine lyase | S-Adenosyl-L-methionine + NADPH + L-Tyrosine → P-Cresol + 5'-Deoxyadenosine + Dehydroglycine + H+ + L-Methionine + NADP+ | cytosol | 4.1.99.19 | WP_068402696.1 | -